Tetrahydrofolate interconversion in Fructobacillus pseudoficulneus

Class: One-carbon metabolism. Proteins placed by automatic annotation (unreviewed entries).

Member: glycine hydroxymethyltransferase (EC 2.1.2.1). Genes: glyA (FPFC_010240, A0A3F3GQT8)
  (6R)-5,10-methylene-5,6,7,8-tetrahydrofolate + glycine + H2O = (6S)-5,6,7,8-tetrahydrofolate + L-serine [RHEA:15481]
Member: methylenetetrahydrofolate reductase (NADH) (EC 1.5.1.54); methylenetetrahydrofolate reductase [NAD(P)H] (EC 1.5.1.20). Genes: metF (FPFC_041170, A0A3F3GWI1)
  (6S)-5-methyl-5,6,7,8-tetrahydrofolate + NAD(+) = (6R)-5,10-methylene-5,6,7,8-tetrahydrofolate + NADH + H(+) [RHEA:19821]
Member: formate--tetrahydrofolate ligase (EC 6.3.4.3). Genes: fhs (FPFC_050800, A0A3F3HB75)
  (6S)-5,6,7,8-tetrahydrofolate + formate + ATP = (6R)-10-formyltetrahydrofolate + ADP + phosphate [RHEA:20221]
Member: methenyltetrahydrofolate cyclohydrolase (EC 3.5.4.9); methylenetetrahydrofolate dehydrogenase (NADP(+)) (EC 1.5.1.5). Genes: folD (FPFC_013610, A0A3F3H1I8)
  (6R)-5,10-methenyltetrahydrofolate + H2O = (6R)-10-formyltetrahydrofolate + H(+) [RHEA:23700]
  (6R)-5,10-methylene-5,6,7,8-tetrahydrofolate + NADP(+) = (6R)-5,10-methenyltetrahydrofolate + NADPH [RHEA:22812]
